Protein ubiquitination in Callaeas wilsoni

Class: Protein modification. Proteins placed by automatic annotation (unreviewed entries).

Member: small monomeric GTPase (EC 3.6.5.2). Genes: Rab40c (CALWIL_R08147, A0A7L4L3S3)
  GTP + H2O = GDP + phosphate + H(+) [RHEA:19669]
Other members. Genes: Anapc5 (CALWIL_R00545, A0A7L4KIS5), Ddb1 (CALWIL_R07676, A0A7L4KIY2), Traf6 (CALWIL_R08689, A0A7L4KJW0), Socs4 (CALWIL_R00825, A0A7L4KK59), Asb8 (CALWIL_R09126, A0A7L4KK87), Cblb (CALWIL_R08252, A0A7L4KKD0), Mkrn1_0 (CALWIL_R11453, A0A7L4KKF3), Siah1 (CALWIL_R06957, A0A7L4KKP4), Asb4 (CALWIL_R07887, A0A7L4KMC3), Nedd4 (CALWIL_R08361, A0A7L4KMG9), Sh3rf3 (CALWIL_R03807, A0A7L4KMW8), Cul5 (CALWIL_R11679, A0A7L4KNX9), March4 (CALWIL_R14150, A0A7L4KPH1), March11 (CALWIL_R14413, A0A7L4KPK2), Asb5 (CALWIL_R12202, A0A7L4KPS4), Wsb2 (CALWIL_R03537, A0A7L4KR16), Sh3rf1 (CALWIL_R12533, A0A7L4KRD2), Rnf152 (CALWIL_R11691, A0A7L4KRJ7), Klhl17 (CALWIL_R06245, A0A7L4KRX9), Cish (CALWIL_R04169, A0A7L4KS57), Mylip (CALWIL_R12636, A0A7L4KST4), Fbxo32 (CALWIL_R06377, A0A7L4KSU6), Prkn (CALWIL_R03409, A0A7L4KTF5), Socs5 (CALWIL_R11299, A0A7L4KUB8), Fbxo31 (CALWIL_R12478, A0A7L4KUV4), Spsb1_0 (CALWIL_R11145, A0A7L4KV20), Hecw1_1 (CALWIL_R08613, A0A7L4KVH3), Hectd1 (CALWIL_R11329, A0A7L4KW06), Fbxo5 (CALWIL_R13959, A0A7L4KWF9), Asb3 (CALWIL_R04193, A0A7L4KWQ9), Uhrf2 (CALWIL_R02534, A0A7L4KWS7), Dtx3 (CALWIL_R14911, A0A7L4KXF7), Fbxo43 (CALWIL_R09295, A0A7L4KXU5), Asb2 (CALWIL_R02336, A0A7L4KY12), Cul2 (CALWIL_R07023, A0A7L4KYN8), Trip12 (CALWIL_R11375, A0A7L4KZ07), Asb13 (CALWIL_R07024, A0A7L4KZY8), Cbl (CALWIL_R03817, A0A7L4L0A5), Cbll1 (CALWIL_R11461, A0A7L4L0D7), Dtx1 (CALWIL_R00841, A0A7L4L1C3), Dtx2 (CALWIL_R07528, A0A7L4L223), Klhl36 (CALWIL_R05690, A0A7L4L308), Asb18 (CALWIL_R11777, A0A7L4L331), Klhl3 (CALWIL_R10892, A0A7L4L3L8), Asb1 (CALWIL_R13094, A0A7L4L3M2), Kctd21 (CALWIL_R07869, A0A7L4L4P2), Socs6 (CALWIL_R13782, A0A7L4L4V1), Mib2 (CALWIL_R02507, A0A7L4L4W7), Anapc16 (CALWIL_R14127, A0A7L4L5C3), Klhl25 (CALWIL_R13745, A0A7L4L5H3), Spsb3 (CALWIL_R09030, A0A7L4L5P1), Ltn1_1 (CALWIL_R04979, A0A7L4L5P8), Ltn1_0 (CALWIL_R04978, A0A7L4L663), Socs1_1 (CALWIL_R00737, A0A7L4L6K4), Rnf182_0 (CALWIL_R02426, A0A7L4L706), Cul4a (CALWIL_R09281, A0A7L4L7G3), Smurf1 (CALWIL_R07730, A0A7L4L7T7), Rnf166 (CALWIL_R12304, A0A7L4L865), Fbxo25 (CALWIL_R09533, A0A7L4L944), Anapc2 (CALWIL_R14185, A0A7L4L946), Prpf19 (CALWIL_R12680, A0A7L4L9M8), Asb12 (CALWIL_R14731, A0A7L4L9N5), Uba6 (CALWIL_R05779, A0A7L4LAD1), Asb9 (CALWIL_R10955, A0A7L4LAV9), Znrf3 (CALWIL_R06848, A0A7L4LAW6), Klhl15 (CALWIL_R08826, A0A7L4LB62), Asb7 (CALWIL_R01395, A0A7L4LBH5), Socs3 (CALWIL_R07667, A0A7L4LBM4), Klhl22 (CALWIL_R12186, A0A7L4LCE7), Rnf138 (CALWIL_R08100, A0A7L4LCM3), Crbn (CALWIL_R09807, A0A7L4LCS6), Mib1 (CALWIL_R08127, A0A7L4LFI0), Rnf40 (CALWIL_R13179, A0A7L4LFI5), Tiparp (CALWIL_R07320, A0A7L4LFL4), Dtx3l_0 (CALWIL_R11914, A0A7L4LFY3), Rnf146 (CALWIL_R07148, A0A7L4LG42), Rnf43 (CALWIL_R03925, A0A7L4LGP0), Cul1 (CALWIL_R14741, A0A7L4LH59), Uhrf1 (CALWIL_R09664, A0A7L4LHA5), Rad18 (CALWIL_R07003, A0A7L4LHE1), Asb10 (CALWIL_R13324, A0A7L4LI18), Dcaf13 (CALWIL_R05608, A0A7L4LJC8), Ubr1 (CALWIL_R03982, A0A7L4LJK2), Rnf20 (CALWIL_R01346, A0A7L4LJX7), Wsb1 (CALWIL_R03877, A0A7L4LK05), Siah3 (CALWIL_R15605, A0A7L4LK18), Keap1 (CALWIL_R10201, A0A7L4LKX2), Neurl2 (CALWIL_R13891, A0A7L4LLK7), Asb6 (CALWIL_R14652, A0A7L4LM59), Dtx4 (CALWIL_R11034, A0A7L4LMM3), Siah2 (CALWIL_R00731, A0A7L4LMM5), Rnf185 (CALWIL_R04366, A0A7L4LMW2), Ifi35_1 (CALWIL_R16081, A0A7L4LN34), Rnf114 (CALWIL_R08667, A0A7L4LN68), Ube4a (CALWIL_R02285, A0A7L4LN72), Ubac1 (CALWIL_R02585, A0A7L4LN99), Rnf182_1 (CALWIL_R09607, A0A7L4LNR4), Fbxo45 (CALWIL_R11380, A0A7L4LNS6), Klhl21 (CALWIL_R07309, A0A7L4LPC8), Rnf2 (CALWIL_R02328, A0A7L4LQI3), Ube4b (CALWIL_R08820, A0A7L4LR38), Dtx3l_1 (CALWIL_R01271, A0A7L4LRP6)
